Pentose phosphate pathway in Helicobacter fennelliae NCTC13102
Subsystem of AGORA2 Helicobacter fennelliae NCTC13102, a genome-scale metabolic model of Helicobacter fennelliae NCTC13102, version 2.01. It holds 8 reactions and 7 genes.
Reactions are grouped by the subsystem they have in other AGORA2 strains.

reaction | equation | compartment | EC | gene rule | PMID
gluconate 2-dehydrogenase (acceptor) | FAD + D-gluconate -> 2-Dehydro-D-gluconate + FADH2 | cytoplasm | 1.1.99.3 | DRZ97_RS08420 | -
Sedoheptulose 1,7-bisphosphate D-glyceraldehyde-3-phosphate-lyase | Sedoheptulose 1,7-bisphosphate <-> Dihydroxyacetone phosphate + D-Erythrose 4-phosphate | cytoplasm | 4.1.2.13 | DRZ97_RS01255 | -
Transaldolase | Glyceraldehyde 3-phosphate + Sedoheptulose 7-phosphate <-> D-Erythrose 4-phosphate + D-Fructose 6-phosphate | cytoplasm | 2.2.1.2 | DRZ97_RS07045 | -
Transketolase | D-Erythrose 4-phosphate + D-xylulose 5-phosphate(2-) <-> D-Fructose 6-phosphate + Glyceraldehyde 3-phosphate | cytoplasm | 2.2.1.1 | DRZ97_RS02390 | -
Transketolase | alpha-D-Ribose 5-phosphate + D-xylulose 5-phosphate(2-) <-> Glyceraldehyde 3-phosphate + Sedoheptulose 7-phosphate | cytoplasm | 2.2.1.1 | DRZ97_RS02390 | -
Phosphoribosylpyrophosphate Synthetase | ATP + alpha-D-Ribose 5-phosphate <-> AMP + H+ + 5-Phospho-alpha-D-ribose 1-diphosphate | cytoplasm | 2.7.6.1 | DRZ97_RS05535 | -
Ribose-5-Phosphate Isomerase | alpha-D-Ribose 5-phosphate <-> D-ribulose 5-phosphate(2-) | cytoplasm | 5.3.1.6 | DRZ97_RS03585 | -
Ribulose 5-Phosphate 3-Epimerase | D-ribulose 5-phosphate(2-) <-> D-xylulose 5-phosphate(2-) | cytoplasm | 5.1.3.1 | DRZ97_RS01530 | -